A KEGG organism pathway
Organism: Marinitoga sp. 1137 (Prokaryotes > Bacteria > Thermotogota > Marinitoga)
Derived from the reference map by orthology, which does not show that the pathway is active here.
Only part of this genome's gene assignments is listed here.

Reactions
* Protoporphyrinogen IX => Protoporphyrin. Protoporphyrinogen IX + 3 Quinone <=> Protoporphyrin + 3 Hydroquinone (R09489, EC 1.3.5.3). Catalysed by menaquinone-dependent protoporphyrinogen oxidase: LN42_10980.
* Cob(II)yrinate a,c diamide => Adenosyl cobyrinate a,c diamide. 2 ATP + 2 Cob(II)yrinate a,c diamide + [Reduced NADPH---hemoprotein reductase] <=> 2 Triphosphate + 2 Adenosyl cobyrinate a,c diamide + [Oxidized NADPH---hemoprotein reductase] (R12184, EC 2.5.1.17). Catalysed by cob(I)alamin adenosyltransferase: LN42_02860.
* Adenosyl cobinamide => Adenosyl cobinamide phosphate. Adenosyl cobinamide + ATP <=> Adenosyl cobinamide phosphate + ADP (R05221, EC 2.7.1.156). Catalysed by adenosylcobinamide kinase / adenosylcobinamide-phosphate guanylyltransferase: LN42_08765.
* Adenosyl cobinamide => Adenosyl cobinamide phosphate. Adenosyl cobinamide + GTP <=> Adenosyl cobinamide phosphate + GDP (R06558, EC 2.7.1.156). Catalysed by adenosylcobinamide kinase / adenosylcobinamide-phosphate guanylyltransferase: LN42_08765.
* Adenosyl cobinamide phosphate => Adenosine-GDP-cobinamide. Adenosyl cobinamide phosphate + GTP <=> Adenosine-GDP-cobinamide + Diphosphate (R05222, EC 2.7.7.62). Catalysed by adenosylcobinamide kinase / adenosylcobinamide-phosphate guanylyltransferase: LN42_08765.
* Adenosine-GDP-cobinamide + alpha-Ribazole => Cobamide coenzyme. Cobamide coenzyme + GMP <=> Adenosine-GDP-cobinamide + alpha-Ribazole (R05223, EC 2.7.8.26). Catalysed by adenosylcobinamide-GDP ribazoletransferase: LN42_08770.
* Cob(I)yrinate a,c diamide => Adenosyl cobyrinate a,c diamide. Cob(I)yrinate a,c diamide + ATP <=> Adenosyl cobyrinate a,c diamide + Triphosphate (R05220, EC 2.5.1.17). Catalysed by cob(I)alamin adenosyltransferase: LN42_02860.
* Cob(I)alamin => Cobamide coenzyme. ATP + Cob(I)alamin <=> Triphosphate + Cobamide coenzyme (R01492, EC 2.5.1.17). Catalysed by cob(I)alamin adenosyltransferase: LN42_02860.
* Cobinamide => Adenosyl cobinamide. ATP + Cobinamide <=> Triphosphate + Adenosyl cobinamide (R07268, EC 2.5.1.17). Catalysed by cob(I)alamin adenosyltransferase: LN42_02860.

Name of this pathway: Porphyrin metabolism - Marinitoga sp. 1137
KEGG pathway marn00860
Class: Metabolism > Metabolism of cofactors and vitamins
